One subsystem of EMBL GEMs Virgibacillus alimentarius J18T, a genome-scale metabolic model of Virgibacillus alimentarius J18T: 9 reactions and 8 genes.
The model file names no subsystems; reactions are grouped by the subsystem or pathway that their identifiers have in BiGG, VMH, KEGG or MetaCyc, so a group may be only a fragment of its pathway.

1. Glucose 6-phosphate dehydrogenase, EC 1.1.1.49
   D-Glucose 6-phosphate + Nicotinamide adenine dinucleotide phosphate ⇌ 6-phospho-D-glucono-1,5-lactone + H+ + Nicotinamide adenine dinucleotide phosphate - reduced  (cytosol)
   Genes: WP_029271035.1

2. 6-phosphogluconolactonase, EC 3.1.1.31
   6-phospho-D-glucono-1,5-lactone + H2O → 6-Phospho-D-gluconate + H+  (cytosol)
   Genes: WP_029267528.1

3. Phosphogluconate dehydrogenase, EC 1.1.1.44
   6-Phospho-D-gluconate + Nicotinamide adenine dinucleotide phosphate → CO2 + Nicotinamide adenine dinucleotide phosphate - reduced + D-Ribulose 5-phosphate  (cytosol)
   Genes: WP_029271032.1

4. Ribulose 5-phosphate 3-epimerase, EC 5.1.3.1
   D-Ribulose 5-phosphate ⇌ D-Xylulose 5-phosphate  (cytosol)
   Genes: WP_029268912.1

5. Transketolase, EC 2.2.1.1
   Alpha-D-Ribose 5-phosphate + D-Xylulose 5-phosphate ⇌ Glyceraldehyde 3-phosphate + Sedoheptulose 7-phosphate  (cytosol)
   Genes: WP_029270383.1

6. Transaldolase, EC 2.2.1.2
   Glyceraldehyde 3-phosphate + Sedoheptulose 7-phosphate ⇌ D-Erythrose 4-phosphate + D-Fructose 6-phosphate  (cytosol)
   Genes: WP_029269409.1

7. Transketolase, EC 2.2.1.1
   D-Erythrose 4-phosphate + D-Xylulose 5-phosphate ⇌ D-Fructose 6-phosphate + Glyceraldehyde 3-phosphate  (cytosol)
   Genes: WP_029270383.1

8. Ribose-5-phosphate isomerase, EC 5.3.1.6
   Alpha-D-Ribose 5-phosphate ⇌ D-Ribulose 5-phosphate  (cytosol)
   Genes: WP_029269380.1

9. Glucose 6 phosphate isomerase, EC 5.3.1.9
   D-Glucose 6-phosphate ⇌ Beta D glucose 6 phosphate  (cytosol)
   Genes: WP_029269906.1

Subsystem: Pentose phosphate pathway